A KEGG organism pathway
Organism: Kitasatospora aureofaciens (Prokaryotes > Bacteria > Actinomycetota > Kitasatospora)
Projected from a reference pathway through KEGG orthologs, so not all of it need apply to this organism.

Reaction sequence 1 (genes listed for only part of it)
1) L-Tyrosine <=> 3-(4-Hydroxyphenyl)pyruvate. L-Tyrosine + 2-Oxoglutarate <=> 3-(4-Hydroxyphenyl)pyruvate + L-Glutamate (R00734, EC 2.6.1.1, 2.6.1.9). Catalysed by aspartate aminotransferase: B6264_14090; histidinol-phosphate aminotransferase: B6264_04125, B6264_19410, B6264_28355, B6264_11100.
2) 3-(4-Hydroxyphenyl)pyruvate => Homogentisate. 3-(4-Hydroxyphenyl)pyruvate + Oxygen <=> Homogentisate + CO2 (R02521, EC 1.13.11.27). Catalysed by 4-hydroxyphenylpyruvate dioxygenase: B6264_01845.
3) Homogentisate => 4-Maleylacetoacetate. Homogentisate + Oxygen <=> 4-Maleylacetoacetate (R02519, EC 1.13.11.5). Catalysed by homogentisate 1,2-dioxygenase: B6264_01850.
4) 4-Maleylacetoacetate => 4-Fumarylacetoacetate. Reaction R03181. No gene is listed for this step.
5) 4-Fumarylacetoacetate => Acetoacetate + Fumarate. Acetoacetate + Fumarate <=> 4-Fumarylacetoacetate + H2O (R01364, EC 3.7.1.2). Catalysed by fumarylacetoacetase: B6264_01860.

Reaction sequence 2 (genes listed for only part of it)
1) L-Tyrosine => 3,4-Dihydroxy-L-phenylalanine. L-Tyrosine + Oxygen <=> 3,4-Dihydroxy-L-phenylalanine + H2O (R00731, EC 1.14.18.1). Catalysed by tyrosinase: B6264_26070, B6264_26805.
2) 3,4-Dihydroxy-L-phenylalanine => Dopamine. 3,4-Dihydroxy-L-phenylalanine <=> Dopamine + CO2 (R02080, EC 4.1.1.28). Catalysed by aromatic-L-amino-acid/L-tryptophan decarboxylase: B6264_18860, B6264_28035.
3) Dopamine => L-Noradrenaline. Reaction R02535. No gene is listed for this step.
4) L-Noradrenaline => L-Adrenaline. Reaction R02533. No gene is listed for this step.

Further reactions
- 5-Carboxymethyl-2-hydroxymuconate <=> 5-Carboxy-2-oxohept-3-enedioate (R04379, EC 5.3.3.10). Catalysed by 5-carboxymethyl-2-hydroxymuconate isomerase: B6264_21645.
- 5,6-Dihydroxyindole => Indole-5,6-quinone. 2 5,6-Dihydroxyindole + Oxygen <=> 2 Indole-5,6-quinone + 2 H2O (R04884, EC 1.14.18.1). Catalysed by tyrosinase: B6264_26070, B6264_26805.
- L-Tyrosine => Tyramine. L-Tyrosine <=> Tyramine + CO2 (R00736, EC 4.1.1.28). Catalysed by aromatic-L-amino-acid/L-tryptophan decarboxylase: B6264_18860, B6264_28035.
- Tyramine => 4-Hydroxyphenylacetaldehyde. Tyramine + H2O + Oxygen <=> 4-Hydroxyphenylacetaldehyde + Ammonia + Hydrogen peroxide (R02382, EC 1.4.3.4). Catalysed by monoamine oxidase: B6264_26885, B6264_28585.
- 2,5-Dihydroxybenzoate => Maleylpyruvate. 2,5-Dihydroxybenzoate + Oxygen <=> Maleylpyruvate (R02656, EC 1.13.11.4). Catalysed by gentisate 1,2-dioxygenase: B6264_27650.
- Maleylpyruvate <=> 3-Fumarylpyruvate (R03868, EC 5.2.1.4). Catalysed by maleylpyruvate isomerase: B6264_04570, B6264_28100.
- L-Tyrosine => Dopaquinone. 3,4-Dihydroxy-L-phenylalanine + L-Tyrosine + Oxygen <=> Dopaquinone + 3,4-Dihydroxy-L-phenylalanine + H2O (R02078, EC 1.14.18.1). Catalysed by tyrosinase: B6264_26070, B6264_26805.
- Succinate semialdehyde => Succinate. Succinate semialdehyde + NAD+ + H2O <=> Succinate + NADH + H+ (R00713, EC 1.2.1.16). Catalysed by succinate-semialdehyde dehydrogenase / glutarate-semialdehyde dehydrogenase: gabD2 (B6264_14660), B6264_23510.
- Succinate semialdehyde => Succinate. Succinate semialdehyde + NADP+ + H2O <=> Succinate + NADPH + H+ (R00714, EC 1.2.1.16, 1.2.1.79). Catalysed by succinate-semialdehyde dehydrogenase / glutarate-semialdehyde dehydrogenase: gabD2, B6264_23510.
- Dopamine => 3,4-Dihydroxyphenylacetaldehyde. Dopamine + H2O + Oxygen <=> 3,4-Dihydroxyphenylacetaldehyde + Ammonia + Hydrogen peroxide (R04300, EC 1.4.3.4). Catalysed by monoamine oxidase: B6264_26885, B6264_28585.
- 3-Methoxytyramine => 3-Methoxy-4-hydroxyphenylacetaldehyde. 3-Methoxytyramine + H2O + Oxygen <=> 3-Methoxy-4-hydroxyphenylacetaldehyde + Hydrogen peroxide + Ammonia (R04890, EC 1.4.3.4). Catalysed by monoamine oxidase: B6264_26885, B6264_28585.
- L-Noradrenaline => 3,4-Dihydroxymandelaldehyde. L-Noradrenaline + H2O + Oxygen <=> 3,4-Dihydroxymandelaldehyde + Ammonia + Hydrogen peroxide (R02532, EC 1.4.3.4). Catalysed by monoamine oxidase: B6264_26885, B6264_28585.
- L-Normetanephrine => 3-Methoxy-4-hydroxyphenylglycolaldehyde. L-Normetanephrine + H2O + Oxygen <=> 3-Methoxy-4-hydroxyphenylglycolaldehyde + Ammonia + Hydrogen peroxide (R04893, EC 1.4.3.4). Catalysed by monoamine oxidase: B6264_26885, B6264_28585.
- L-Adrenaline => 3,4-Dihydroxymandelaldehyde. L-Adrenaline + H2O + Oxygen <=> 3,4-Dihydroxymandelaldehyde + Methylamine + Hydrogen peroxide (R02919, EC 1.4.3.4). Catalysed by monoamine oxidase: B6264_26885, B6264_28585.
- L-Metanephrine => 3-Methoxy-4-hydroxyphenylglycolaldehyde. L-Metanephrine + H2O + Oxygen <=> 3-Methoxy-4-hydroxyphenylglycolaldehyde + Hydrogen peroxide + Methylamine (R04894, EC 1.4.3.4). Catalysed by monoamine oxidase: B6264_26885, B6264_28585.
- 3,4-Dihydroxyphenylethyleneglycol <=> 3,4-Dihydroxymandelaldehyde. 3,4-Dihydroxyphenylethyleneglycol + NAD+ <=> 3,4-Dihydroxymandelaldehyde + NADH + H+ (R04880, EC 1.1.1.1). Catalysed by S-(hydroxymethyl)glutathione dehydrogenase / alcohol dehydrogenase: B6264_18325.

The pathway described above: Tyrosine metabolism - Kitasatospora aureofaciens
KEGG pathway kau00350
Class: Metabolism > Amino acid metabolism
